Organism: Colletotrichum orbiculare MAFF 240422. Proteins placed by automatic annotation (unreviewed entries).

Sub-pathway: (R,R)-butane-2,3-diol from pyruvate
Step 2 of 3: acetolactate decarboxylase (EC 4.1.1.5). Genes: Cob_v007656 (N4VFH2)
  (2S)-2-acetolactate + H(+) = (R)-acetoin + CO2 [RHEA:21580]

Pathway: (R,R)-butane-2,3-diol biosynthesis (polyol metabolism) in Colletotrichum orbiculare MAFF 240422.
